Organism: Marchantia polymorpha subsp. ruderalis. Proteins placed by automatic annotation (unreviewed entries).

Sub-pathway: CTP from cytidine
Step 1 of 3: uridine/cytidine kinase (EC 2.7.1.48). Genes: AXG93_939s1120 (A0A176VNQ6)
  uridine + ATP = UMP + ADP + H(+) [RHEA:16825]
  cytidine + ATP = CMP + ADP + H(+) [RHEA:24674]

Pathway: CTP biosynthesis via salvage pathway (pyrimidine metabolism) in Marchantia polymorpha subsp. ruderalis.
